L-lysine biosynthesis via DAP pathway in Xenorhabdus khoisanae

Class: Amino-acid biosynthesis. Proteins placed by automatic annotation (unreviewed entries).

Sub-pathway: (S)-tetrahydrodipicolinate from L-aspartate
Step 1 of 4: aspartate kinase (EC 2.7.2.4). Genes: AB204_12400 (A0A0J5FRB7)
  L-aspartate + ATP = 4-phospho-L-aspartate + ADP [RHEA:23776]
Step 1 of 4: aspartate kinase (EC 2.7.2.4); homoserine dehydrogenase (EC 1.1.1.3). Genes: metL (AB204_04710, A0A0J5FW72), thrA (AB204_16825, A0A0J5ILA6)
  L-aspartate + ATP = 4-phospho-L-aspartate + ADP [RHEA:23776]
  L-homoserine + NADP(+) = L-aspartate 4-semialdehyde + NADPH + H(+) [RHEA:15761]
  L-homoserine + NAD(+) = L-aspartate 4-semialdehyde + NADH + H(+) [RHEA:15757]
Step 2 of 4: aspartate-semialdehyde dehydrogenase (EC 1.2.1.11). Genes: asd (AB204_06420, A0A0J5FVE4)
  L-aspartate 4-semialdehyde + phosphate + NADP(+) = 4-phospho-L-aspartate + NADPH + H(+) [RHEA:24284]
Step 3 of 4: 4-hydroxy-tetrahydrodipicolinate synthase (EC 4.3.3.7). Genes: dapA (AB204_12675, A0A0J5FRK5)
  L-aspartate 4-semialdehyde + pyruvate = (2S,4S)-4-hydroxy-2,3,4,5-tetrahydrodipicolinate + H2O + H(+) [RHEA:34171]
Step 4 of 4: 4-hydroxy-tetrahydrodipicolinate reductase (EC 1.17.1.8). Genes: dapB (AB204_00750, A0A0J5FXT0)
  (S)-2,3,4,5-tetrahydrodipicolinate + NADP(+) + H2O = (2S,4S)-4-hydroxy-2,3,4,5-tetrahydrodipicolinate + NADPH + H(+) [RHEA:35331]
  (S)-2,3,4,5-tetrahydrodipicolinate + NAD(+) + H2O = (2S,4S)-4-hydroxy-2,3,4,5-tetrahydrodipicolinate + NADH + H(+) [RHEA:35323]

Sub-pathway: LL-2,6-diaminopimelate from (S)-tetrahydrodipicolinate (succinylase route)
Step 1 of 3: 2,3,4,5-tetrahydropyridine-2,6-dicarboxylate N-succinyltransferase (EC 2.3.1.117). Genes: dapD (AB204_10170, A0A0J5FSW5)
  (S)-2,3,4,5-tetrahydrodipicolinate + succinyl-CoA + H2O = (S)-2-succinylamino-6-oxoheptanedioate + CoA [RHEA:17325]
Step 2 of 3: succinyldiaminopimelate transaminase (EC 2.6.1.17); acetylornithine transaminase (EC 2.6.1.11). Genes: argD (AB204_19440, A0A0J5FMK4), argD (AB204_16280, A0A0J5ILM4)
  N-succinyl-(2S,6S)-2,6-diaminopimelate + 2-oxoglutarate = (S)-2-succinylamino-6-oxoheptanedioate + L-glutamate [RHEA:11960]
  N(2)-acetyl-L-ornithine + 2-oxoglutarate = N-acetyl-L-glutamate 5-semialdehyde + L-glutamate [RHEA:18049]
Step 3 of 3: succinyl-diaminopimelate desuccinylase (EC 3.5.1.18). Genes: dapE (AB204_12705, A0A0J5INE1)
  N-succinyl-(2S,6S)-2,6-diaminopimelate + H2O = (2S,6S)-2,6-diaminopimelate + succinate [RHEA:22608]

Sub-pathway: DL-2,6-diaminopimelate from LL-2,6-diaminopimelate
Step 1 of 1: diaminopimelate epimerase (EC 5.1.1.7). Genes: dapF (AB204_17220, A0A0J5FNN7)
  (2S,6S)-2,6-diaminopimelate = meso-2,6-diaminopimelate [RHEA:15393]

Sub-pathway: L-lysine from DL-2,6-diaminopimelate
Step 1 of 1: diaminopimelate decarboxylase (EC 4.1.1.20). Genes: lysA (AB204_05010, A0A0J5FVG6)
  meso-2,6-diaminopimelate + H(+) = L-lysine + CO2 [RHEA:15101]
